Organism: Kangiella koreensis DSM 16069. Proteins placed by automatic annotation (unreviewed entries).

Sub-pathway: protoheme from protoporphyrin-IX
Step 1 of 1: protoporphyrin ferrochelatase (EC 4.98.1.1); coproporphyrin ferrochelatase (EC 4.99.1.9). Genes: hemH (Kkor_1040, C7RB17)
  heme b + 2 H(+) = protoporphyrin IX + Fe(2+) [RHEA:22584]
  Fe-coproporphyrin III + 2 H(+) = coproporphyrin III + Fe(2+) [RHEA:49572]

Not placed at a step:
Other members. Genes: Kkor_0165 (C7R6S0)

Pathway: protoheme biosynthesis (porphyrin-containing compound metabolism) in Kangiella koreensis DSM 16069.
